pyrimidine salvage pathway

Organism: Zea mays CML52
Source: MaizeGDB_E2P2_CML52 E2P2 pathway table (computationally predicted pathway/genome database)

Reactions in order:
1. uridine + H2O => D-ribofuranose + uracil (EC 3.2.2.3; URIDINE-NUCLEOSIDASE-RXN)
   enzyme: uridine nucleosidase, encoded by Zm00019ab038600, Zm00019ab166060, Zm00019ab230730
   follows step 3
2. 5-phospho-α-D-ribose 1-diphosphate + uracil => diphosphate + UMP (EC 2.4.2.9; URACIL-PRIBOSYLTRANS-RXN)
   enzyme: uracil phosphoribosyltransferase, encoded by Zm00019ab002000, Zm00019ab035930, Zm00019ab047530, Zm00019ab099560, Zm00019ab200240, Zm00019ab218900, Zm00019ab231130, Zm00019ab277710, Zm00019ab361210, Zm00019ab398500
3. UMP + H2O => uridine + phosphate (EC 3.1.3.5; RXNQT-4150)
   enzyme: 5'-nucleotidase, encoded by Zm00019ab057570, Zm00019ab146340, Zm00019ab208420, Zm00019ab290580, Zm00019ab301690, Zm00019ab321620, Zm00019ab348750
   follows step 4
4. uridine + GTP => H+ + UMP + GDP (EC 2.7.1.48; URKI-RXN)
   enzyme: uridine/cytidine kinase, encoded by Zm00019ab002000, Zm00019ab035930, Zm00019ab047530, Zm00019ab099560, Zm00019ab129400, Zm00019ab200240, Zm00019ab218900, Zm00019ab231130, Zm00019ab242080, Zm00019ab361210, Zm00019ab406890

Genes (23): Zm00019ab038600, Zm00019ab166060, Zm00019ab230730, Zm00019ab002000, Zm00019ab035930, Zm00019ab047530, Zm00019ab099560, Zm00019ab200240, Zm00019ab218900, Zm00019ab231130, Zm00019ab277710, Zm00019ab361210, Zm00019ab398500, Zm00019ab057570, Zm00019ab146340, Zm00019ab208420, Zm00019ab290580, Zm00019ab301690, Zm00019ab321620, Zm00019ab348750, Zm00019ab129400, Zm00019ab242080, Zm00019ab406890

Identifier: PWYQT-4445
Pathway class: Pyrimidine Nucleotide Biosynthesis
Linked pathways: 5-phospho-α-D-ribose 1-diphosphate -> PRPP biosynthesis; UMP -> UMP biosynthesis I

Summary (from the reference record of this pathway):
General background: Pyrimidine nucleotide are essential compounds required in a plethora of metabolic events that ensure normal growth, development and reproduction of plants [PMID 16669783]. As true for the nucleotides fabricated in the superpathway of purine nucleotides de novo biosynthesis I pyrimidines are produced in a energy consuming biosynthetic pathway (see UMP biosynthesis), hence plants have developed ways to recycle nucleosides and components in metabolic low-cost pathways such as in the pyrimidine salvage pathway (this pathway). It appears that a tight correlation exists in plants which connects pyrimidine de novo biosynthesis and salvage pathway in a coordinately regulated manner [PMID 15820655]. When cells are at rest the demand for nucleotides can be generally satisfied by reusing preformed nucleosides and bases through the corresponding salvage pathways. It has also been reported that in time of high requisition such as germination, pollen tube growth, flowering, and seed set the salvage pathway appears to be the preferred source for nucleotide production during the first few hours which only later on switches over to the de novo biosynthesis of pyrimidine nucleotides [PMID 14977572]. About the pathway: Uridine 5'-monophosphate (UMP) is the end product of the de novo biosynthesis. UMP can be recycled via two compounds involved in pyrimidine metabolism, i.e. the base uracil and the nucleoside uridine. Uracil is the only base that can be directly reused whereas pyrimidine nucleosides such as uridine and cytidine are restored to their corresponding nucleotides UMP and CMP, respectively [PMID 5075284]. The only enzyme that has been functionally characterized in the Arabidopsis pathway is the bi-functional uridine kinase/ uracil phosphoribosyltransferase (AtUK/UPRT1). The uridine kinase activity was found in the N-terminal region of the gene whereas the uracil phosphoribosyltransferase activity was located in the C-terminal region. The molecular function of UK, i.e. catalyzing the formation of uridine 5'-monophosphate (UMP) from uridine and adenine 5'-triphosphate (ATP) and UPRT, i.e. catalyzing the formation of UMP from uracil and phosphoribosyl-α-1-pyrophosphate (PRPP), respectively was confirmed in mutants and double mutants of E. coli [PMID 17143579]. It has been shown that certain enzymes involved in salvage pathways e.g. uracil phosphoribosyltransferase (UPRT) exist in small gene families in plants with the isoforms being differentially expressed either in the cytosol or plastids [PMID 15806101] [PMID 14593172]. The two other enzymes of the Arabidopsis pyrimidine salvage pathway, i.e. the pyrimidin specific 5'-nucleotidase (EC 3.1.3.5) and the uridine nucleosidase (EC 3.2.2.3) have not yet been cloned and remain to be characterized.
